Pathway: DNA replication - Parazoarcus communis
KEGG pathway acom03030
Organism: Parazoarcus communis (Prokaryotes > Bacteria > Betaproteobacteria > Parazoarcus)
Projected from a reference pathway through KEGG orthologs, so not all of it need apply to this organism.
Class: Genetic Information Processing > Replication and repair

Genes:
* CEW83_01535: DNA polymerase III subunit epsilon [K02342; EC 2.7.7.7]
* CEW83_05930: DNA polymerase III subunit epsilon [K02342; EC 2.7.7.7]
* CEW83_06540: DNA polymerase III subunit epsilon [K02342; EC 2.7.7.7]
* CEW83_15760: ethanolamine utilization protein [K02342; EC 2.7.7.7]
* CEW83_18065: DNA polymerase III subunit epsilon [K02342; EC 2.7.7.7]
* CEW83_19165: DNA polymerase III subunit epsilon [K02342; EC 2.7.7.7]
* CEW83_20340: DNA polymerase III subunit alpha [K02337; EC 2.7.7.7]
* CEW83_19200: DNA polymerase III subunit gamma/tau [K02343; EC 2.7.7.7]
* holB (CEW83_03955): DNA polymerase III subunit delta' [K02341; EC 2.7.7.7]
* CEW83_20290: DNA polymerase III subunit delta [K02340; EC 2.7.7.7]
* CEW83_09140: DNA polymerase III subunit chi [K02339; EC 2.7.7.7]
* CEW83_14080: DNA polymerase III subunit beta [K02338; EC 2.7.7.7]
* CEW83_13160: replicative DNA helicase [K02314; EC 5.6.2.3]
* CEW83_20240: DNA primase [K02316; EC 2.7.7.101]
* CEW83_11725: single-stranded DNA-binding protein [K03111]
* CEW83_01530: ribonuclease HI [K03469; EC 3.1.26.4]
* CEW83_04715: ribonuclease HII [K03470; EC 3.1.26.4]
* CEW83_19860: DNA polymerase I [K02335; EC 2.7.7.7]
* CEW83_04820: DNA ligase (NAD(+)) LigA [K01972; EC 6.5.1.2]
